One subsystem of EMBL GEMs Desulfosporosinus acidiphilus SJ4, a genome-scale metabolic model of Desulfosporosinus acidiphilus SJ4: 34 reactions and 22 genes.
The model file names no subsystems; reactions are grouped by the subsystem or pathway that their identifiers have in BiGG, VMH, KEGG or MetaCyc, so a group may be only a fragment of its pathway.

1. Calcium (Ca+2) transport out via proton antiport (periplasm)
   Calcium [cytosol] + H+ [periplasm] => H+ [cytosol] + Calcium [periplasm]
   Genes: WP_041275965.1

2. Chloride transport out via proton antiport (2:1) (periplasm)
   H+ [cytosol] + 2 Chloride [periplasm] => 2 Chloride [cytosol] + H+ [periplasm]
   Genes: WP_014825810.1

3. Cuprous Oxidase (Cu+1), EC 1.16.3
   4 Cu+ + 4 H+ + O2 => 4 Cu2+ + 2 H2O  (periplasm)
   Genes: WP_014828780.1

4. Copper transport in via permease (no H+)
   Cu2+ [periplasm] => Cu2+ [cytosol]
   Genes: WP_014829215.1

5. Copper (Cu+2) ABC transporter (periplasm), EC 3.6.3.4
   ATP [cytosol] + Cu2+ [cytosol] + H2O [cytosol] => ADP [cytosol] + H+ [cytosol] + Phosphate [cytosol] + Cu2+ [periplasm]
   Genes: WP_083845616.1

6. Fe-enterobactin transport via ABC system (periplasm), EC 3.6.3.34
   ATP [cytosol] + H2O [cytosol] + Fe-enterobactin [periplasm] => ADP [cytosol] + Fe-enterobactin [cytosol] + H+ [cytosol] + Phosphate [cytosol]

7. Fe-enterobactin reduction (Fe(III)-unloading)
   2 Fe-enterobactin + Reduced FMN => 2 Enterochelin + 2 Fe2+ + FMN + 2 H+  (cytosol)

8. Iron (Fe+2) transport out via proton antiport (periplasm)
   Fe2+ [cytosol] + H+ [periplasm] => H+ [cytosol] + Fe2+ [periplasm]
   Genes: WP_014828349.1

9. Iron (II) transport via ABC system (periplasm)
   ATP [cytosol] + H2O [cytosol] + Fe2+ [periplasm] => ADP [cytosol] + Fe2+ [cytosol] + H+ [cytosol] + Phosphate [cytosol]
   Genes: WP_041276681.1

10. Iron (II) transport in via proton symport (periplasm)
   Fe2+ [periplasm] + H+ [periplasm] => Fe2+ [cytosol] + H+ [cytosol]
   Genes: WP_014826554.1

11. Iron (+2) transport in via permease (no H+)
   Fe2+ [periplasm] => Fe2+ [cytosol]
   Genes: WP_014829215.1

12. Ferroxidase, EC 1.16.3.1
   4 Fe2+ + 4 H+ + O2 => 4 Fe3+ + 2 H2O  (periplasm)
   Genes: WP_014828780.1

13. Enterochelin transport (secretion periplasm)
   Enterochelin [periplasm] + H+ [periplasm] => H+ [cytosol] + Enterochelin [extracellular space]

14. Potassium transport in via proton symport (periplasm)
   H+ [periplasm] + Potassium [periplasm] => H+ [cytosol] + Potassium [cytosol]
   Genes: WP_014827924.1

15. Magnesium (Mg+2) ABC transporter (ubtake, periplasm), EC 3.6.3.2
   ATP [cytosol] + H2O [cytosol] + Magnesium [periplasm] => ADP [cytosol] + H+ [cytosol] + Magnesium [cytosol] + Phosphate [cytosol]
   Genes: WP_014825245.1 or WP_014826718.1

16. Nitrious oxide transport (diffusion)
   Nitrous oxide [periplasm] <=> Nitrous oxide [cytosol]
   Genes: none (spontaneous)

17. Ammonia reversible transport (periplasm)
   Ammonium [periplasm] <=> Ammonium [cytosol]
   Genes: none (spontaneous)

18. Nitrite transport in via proton symport, reversible (periplasm)
   H+ [periplasm] + Nitrite [periplasm] <=> H+ [cytosol] + Nitrite [cytosol]

19. O2 transport via diffusion (periplasm)
   O2 [periplasm] <=> O2 [cytosol]
   Genes: none (spontaneous)

20. Phosphate reversible transport via symport (periplasm)
   H+ [periplasm] + Phosphate [periplasm] <=> H+ [cytosol] + Phosphate [cytosol]
   Genes: WP_014829158.1

21. Phosphate transport via ABC system (uptake, periplasm), EC 3.6.3.27
   ATP [cytosol] + H2O [cytosol] + Phosphate [periplasm] => ADP [cytosol] + H+ [cytosol] + 2 Phosphate [cytosol]
   Genes: WP_014828110.1 and WP_014828111.1 and WP_014828112.1 and WP_014828113.1

22. Sulfate transport in via proton symport (periplasm to cytoplasm)
   H+ [periplasm] + Sulfate [periplasm] => H+ [cytosol] + Sulfate [cytosol]

23. Cadmium (Cd+2) transport out via proton antiport (periplasm)
   Cadmium [cytosol] + H+ [periplasm] => H+ [cytosol] + Cadmium [periplasm]
   Genes: WP_014828349.1 or WP_083845564.1

24. Cadmium (+2) transport in via permease (no H+)
   Cadmium [periplasm] => Cadmium [cytosol]
   Genes: WP_014829215.1

25. Cobalt (Co+2) ABC transporter (periplasm)
   ATP [cytosol] + Co2+ [cytosol] + H2O [cytosol] => ADP [cytosol] + H+ [cytosol] + Phosphate [cytosol] + Co2+ [periplasm]
   Genes: WP_014828814.1

26. Cobalt transport in via permease (no H+)
   Co2+ [periplasm] => Co2+ [cytosol]
   Genes: WP_014829215.1

27. Cobalt (Co+2) transport out via proton antiport (periplasm)
   Co2+ [cytosol] + H+ [periplasm] => H+ [cytosol] + Co2+ [periplasm]
   Genes: WP_014828349.1 or WP_083845564.1

28. Manganese (Mn+2) transport out via proton antiport (periplasm)
   Mn2+ [cytosol] + H+ [periplasm] => H+ [cytosol] + Mn2+ [periplasm]
   Genes: WP_014828349.1 or WP_083845564.1

29. Manganese transport in via permease (no H+)
   Mn2+ [periplasm] => Mn2+ [cytosol]
   Genes: WP_014829215.1

30. Nickle (Ni+2) transport out via proton antiport (periplasm)
   Nickel [cytosol] + H+ [periplasm] => H+ [cytosol] + Nickel [periplasm]
   Genes: WP_014828349.1 or WP_083845564.1

31. Nickel transport via ABC system (uptake, periplasm), EC 3.6.3.24
   ATP [cytosol] + H2O [cytosol] + Nickel [periplasm] => ADP [cytosol] + H+ [cytosol] + Nickel [cytosol] + Phosphate [cytosol]
   Genes: WP_014825297.1 and WP_014825298.1 and WP_014825299.1

32. Zinc (Zn+2) ABC transporter, efflux (periplasm), EC 3.6.3.5
   ATP [cytosol] + H2O [cytosol] + Zinc [cytosol] => ADP [cytosol] + H+ [cytosol] + Phosphate [cytosol] + Zinc [periplasm]
   Genes: WP_014827589.1

33. Zinc transport in via permease (no H+)
   Zinc [periplasm] => Zinc [cytosol]
   Genes: WP_014829215.1

34. Zinc (Zn+2) transport out via proton antiport (periplasm)
   Zinc [cytosol] + H+ [periplasm] => H+ [cytosol] + Zinc [periplasm]
   Genes: WP_014828349.1 or WP_083845564.1

Subsystem: Inorganic Ion Transport and Metabolism